Lipoprotein biosynthesis (N-acyl transfer) in Labilibaculum filiforme

Class: Protein modification. Proteins placed by automatic annotation (unreviewed entries).

Member: apolipoprotein N-acyltransferase (EC 2.3.1.269). Genes: lnt (BZG02_01250, A0A2N3I5S2)
  N-terminal S-1,2-diacyl-sn-glyceryl-L-cysteinyl-[lipoprotein] + a glycerophospholipid = N-acyl-S-1,2-diacyl-sn-glyceryl-L-cysteinyl-[lipoprotein] + a 2-acyl-sn-glycero-3-phospholipid + H(+) [RHEA:48228]
